A KEGG organism pathway
Organism: Duncaniella sp. B8 (Prokaryotes > Bacteria > Bacteroidota > Duncaniella)
Projected from a reference pathway through KEGG orthologs, so not all of it need apply to this organism.

[Reaction sequence 1]
Step 1: IMP => Xanthosine 5'-phosphate. IMP + NAD+ + H2O <=> Xanthosine 5'-phosphate + NADH + H+ (R01130, EC 1.1.1.205). Catalysed by IMP dehydrogenase: guaB (FDZ78_11350).
Step 2: Xanthosine 5'-phosphate => GMP. ATP + Xanthosine 5'-phosphate + Ammonia <=> AMP + Diphosphate + GMP (R01230, EC 6.3.5.2). Catalysed by GMP synthase (glutamine-hydrolysing): guaA (FDZ78_08505). Alternatively: ATP + Xanthosine 5'-phosphate + L-Glutamine + H2O <=> AMP + Diphosphate + GMP + L-Glutamate (R01231, EC 6.3.5.2). Catalysed by GMP synthase (glutamine-hydrolysing): guaA.
Step 3: GMP <=> GDP. ATP + GMP <=> ADP + GDP (R00332, EC 2.7.4.8). Catalysed by guanylate kinase: FDZ78_11260.
Step 4: GDP <=> GTP. ATP + GDP <=> ADP + GTP (R00330, EC 2.7.4.6). Catalysed by nucleoside-diphosphate kinase: FDZ78_05970.

[Reaction sequence 2]
Step 1: IMP => N6-(1,2-Dicarboxyethyl)-AMP. GTP + IMP + L-Aspartate <=> GDP + Orthophosphate + N6-(1,2-Dicarboxyethyl)-AMP (R01135, EC 6.3.4.4). Catalysed by adenylosuccinate synthase: FDZ78_12720.
Step 2: N6-(1,2-Dicarboxyethyl)-AMP => AMP. N6-(1,2-Dicarboxyethyl)-AMP <=> Fumarate + AMP (R01083, EC 4.3.2.2). Catalysed by adenylosuccinate lyase: purB (FDZ78_10295).
Step 3: AMP <=> ADP. ATP + AMP <=> 2 ADP (R00127, EC 2.7.4.3). Catalysed by adenylate kinase: FDZ78_07340.
Step 4: ADP <=> ATP. ATP + NDP <=> ADP + Nucleoside triphosphate (R00331, EC 2.7.4.6). Catalysed by nucleoside-diphosphate kinase: FDZ78_05970.

[Reaction sequence 3 (genes listed for only part of it)]
Step 1: 5-Phospho-alpha-D-ribose 1-diphosphate + L-Glutamine => 5-Phosphoribosylamine. 5-Phosphoribosylamine + Diphosphate + L-Glutamate <=> L-Glutamine + 5-Phospho-alpha-D-ribose 1-diphosphate + H2O (R01072, EC 2.4.2.14). Catalysed by amidophosphoribosyltransferase: FDZ78_11200, FDZ78_06700.
Step 2: 5-Phosphoribosylamine => 5'-Phosphoribosylglycinamide. ATP + 5-Phosphoribosylamine + Glycine <=> ADP + Orthophosphate + 5'-Phosphoribosylglycinamide (R04144, EC 6.3.4.13). Catalysed by phosphoribosylamine---glycine ligase: purD (FDZ78_04815).
Step 3: 5'-Phosphoribosylglycinamide => 5'-Phosphoribosyl-N-formylglycinamide. 10-Formyltetrahydrofolate + 5'-Phosphoribosylglycinamide <=> Tetrahydrofolate + 5'-Phosphoribosyl-N-formylglycinamide (R04325, EC 2.1.2.2). Catalysed by phosphoribosylglycinamide formyltransferase 1: purN (FDZ78_07220). Alternatively: Formate + ATP + 5'-Phosphoribosylglycinamide <=> ADP + Orthophosphate + 5'-Phosphoribosyl-N-formylglycinamide (R06974, EC 6.3.1.21). Catalysed by phosphoribosylglycinamide formyltransferase 2: purT (FDZ78_13905).
Step 4: 5'-Phosphoribosyl-N-formylglycinamide => 2-(Formamido)-N1-(5'-phosphoribosyl)acetamidine. ATP + 5'-Phosphoribosyl-N-formylglycinamide + L-Glutamine + H2O <=> ADP + Orthophosphate + 2-(Formamido)-N1-(5'-phosphoribosyl)acetamidine + L-Glutamate (R04463, EC 6.3.5.3). Catalysed by phosphoribosylformylglycinamidine synthase: purL (FDZ78_13550).
Step 5: 2-(Formamido)-N1-(5'-phosphoribosyl)acetamidine => Aminoimidazole ribotide. ATP + 2-(Formamido)-N1-(5'-phosphoribosyl)acetamidine <=> ADP + Orthophosphate + Aminoimidazole ribotide (R04208, EC 6.3.3.1). Catalysed by phosphoribosylformylglycinamidine cyclo-ligase: FDZ78_13670.
Step 6: Aminoimidazole ribotide => 5-Carboxyamino-1-(5-phospho-D-ribosyl)imidazole. Reaction R07404. No gene is listed for this step.
Step 7: 5-Carboxyamino-1-(5-phospho-D-ribosyl)imidazole <=> 1-(5-Phospho-D-ribosyl)-5-amino-4-imidazolecarboxylate (R07405, EC 5.4.99.18). Catalysed by 5-(carboxyamino)imidazole ribonucleotide mutase: purE (FDZ78_02045).
Step 8: 1-(5-Phospho-D-ribosyl)-5-amino-4-imidazolecarboxylate <=> 1-(5'-Phosphoribosyl)-5-amino-4-(N-succinocarboxamide)-imidazole. ATP + 1-(5-Phospho-D-ribosyl)-5-amino-4-imidazolecarboxylate + L-Aspartate <=> ADP + Orthophosphate + 1-(5'-Phosphoribosyl)-5-amino-4-(N-succinocarboxamide)-imidazole (R04591, EC 6.3.2.6). Catalysed by phosphoribosylaminoimidazole-succinocarboxamide synthase: FDZ78_06740.
Step 9: 1-(5'-Phosphoribosyl)-5-amino-4-(N-succinocarboxamide)-imidazole <=> 1-(5'-Phosphoribosyl)-5-amino-4-imidazolecarboxamide. 1-(5'-Phosphoribosyl)-5-amino-4-(N-succinocarboxamide)-imidazole <=> Fumarate + 1-(5'-Phosphoribosyl)-5-amino-4-imidazolecarboxamide (R04559, EC 4.3.2.2). Catalysed by adenylosuccinate lyase: purB.
Step 10: 1-(5'-Phosphoribosyl)-5-amino-4-imidazolecarboxamide => 1-(5'-Phosphoribosyl)-5-formamido-4-imidazolecarboxamide. 10-Formyltetrahydrofolate + 1-(5'-Phosphoribosyl)-5-amino-4-imidazolecarboxamide <=> Tetrahydrofolate + 1-(5'-Phosphoribosyl)-5-formamido-4-imidazolecarboxamide (R04560, EC 2.1.2.3). Catalysed by phosphoribosylaminoimidazolecarboxamide formyltransferase / IMP cyclohydrolase: purH (FDZ78_01305).
Step 11: 1-(5'-Phosphoribosyl)-5-formamido-4-imidazolecarboxamide <=> IMP. IMP + H2O <=> 1-(5'-Phosphoribosyl)-5-formamido-4-imidazolecarboxamide (R01127, EC 3.5.4.10). Catalysed by phosphoribosylaminoimidazolecarboxamide formyltransferase / IMP cyclohydrolase: purH.

[Reaction sequence 4]
Step 1: ADP => dADP. dADP + Thioredoxin disulfide + H2O <=> Thioredoxin + ADP (R02017, EC 1.17.4.1). Catalysed by ribonucleoside-diphosphate reductase alpha chain: FDZ78_14165.
Step 2: dADP <=> dATP. ATP + dADP <=> ADP + dATP (R01137, EC 2.7.4.6). Catalysed by nucleoside-diphosphate kinase: FDZ78_05970.
Step 3: New starting compound: GDP => dGDP. dGDP + Thioredoxin disulfide + H2O <=> GDP + Thioredoxin (R02019, EC 1.17.4.1). Catalysed by ribonucleoside-diphosphate reductase alpha chain: FDZ78_14165.
Step 4: dGDP <=> dGTP. ATP + dGDP <=> ADP + dGTP (R01857, EC 2.7.4.6). Catalysed by nucleoside-diphosphate kinase: FDZ78_05970.
Step 5: New starting compound: CDP => dCDP. dCDP + Thioredoxin disulfide + H2O <=> Thioredoxin + CDP (R02024, EC 1.17.4.1). Catalysed by ribonucleoside-diphosphate reductase alpha chain: FDZ78_14165.
Step 6: dCDP => dCTP. ATP + dCDP <=> ADP + dCTP (R02326, EC 2.7.4.6). Catalysed by nucleoside-diphosphate kinase: FDZ78_05970.
Step 7: New starting compound: UDP => dUDP. dUDP + Thioredoxin disulfide + H2O <=> Thioredoxin + UDP (R02018, EC 1.17.4.1). Catalysed by ribonucleoside-diphosphate reductase alpha chain: FDZ78_14165.
Step 8: dUDP => dUTP. ATP + dUDP <=> ADP + dUTP (R02331, EC 2.7.4.6). Catalysed by nucleoside-diphosphate kinase: FDZ78_05970.

[Reaction sequence 5 (genes listed for only part of it)]
Step 1: AMP => IMP. Reaction R00181. No gene is listed for this step.
Step 2: IMP => Inosine. IMP + H2O <=> Inosine + Orthophosphate (R01126, EC 3.1.3.5). Catalysed by 5'/3'-nucleotidase: surE (FDZ78_11150); 5'-nucleotidase / UDP-sugar diphosphatase: FDZ78_08885.
Step 3: From the substrate of step 1: AMP => Adenosine. AMP + H2O <=> Adenosine + Orthophosphate (R00183, EC 3.1.3.5). Catalysed by 5'/3'-nucleotidase: surE; 5'-nucleotidase / UDP-sugar diphosphatase: FDZ78_08885.
Step 4: Adenosine => Inosine. Adenosine + H2O <=> Inosine + Ammonia (R01560, EC 3.5.4.4). Catalysed by purine-nucleoside/S-methyl-5'-thioadenosine phosphorylase / adenosine deaminase: FDZ78_12675.
Step 5: Inosine <=> Hypoxanthine. Inosine + Orthophosphate <=> Hypoxanthine + alpha-D-Ribose 1-phosphate (R01863, EC 2.4.2.1). Catalysed by purine-nucleoside phosphorylase: FDZ78_08790; purine-nucleoside/S-methyl-5'-thioadenosine phosphorylase / adenosine deaminase: FDZ78_12675.
Step 6: Hypoxanthine => Xanthine. Reaction R01768 or R01769. No gene is listed for this step.
Step 7: Xanthine => Urate. Reaction R02103 or R02107. No gene is listed for this step.

[Reaction sequence 6 (genes listed for only part of it)]
Step 1: GMP => Guanosine. GMP + H2O <=> Guanosine + Orthophosphate (R01227, EC 3.1.3.5). Catalysed by 5'/3'-nucleotidase: surE; 5'-nucleotidase / UDP-sugar diphosphatase: FDZ78_08885.
Step 2: Guanosine <=> Guanine. Guanosine + Orthophosphate <=> Guanine + alpha-D-Ribose 1-phosphate (R02147, EC 2.4.2.1). Catalysed by purine-nucleoside phosphorylase: FDZ78_08790; purine-nucleoside/S-methyl-5'-thioadenosine phosphorylase / adenosine deaminase: FDZ78_12675.
Step 3: Guanine => Xanthine. Reaction R01676. No gene is listed for this step.
Step 4: Xanthine => Urate. Reaction R02103 or R02107. No gene is listed for this step.

[Further reactions]
- D-Ribose 5-phosphate => 5-Phospho-alpha-D-ribose 1-diphosphate. ATP + D-Ribose 5-phosphate <=> AMP + 5-Phospho-alpha-D-ribose 1-diphosphate (R01049, EC 2.7.6.1). Catalysed by ribose-phosphate pyrophosphokinase: FDZ78_04155.
- 1-(5'-Phosphoribosyl)-5-amino-4-imidazolecarboxamide <=> 5-Amino-4-imidazolecarboxyamide. 1-(5'-Phosphoribosyl)-5-amino-4-imidazolecarboxamide + Diphosphate <=> 5-Amino-4-imidazolecarboxyamide + 5-Phospho-alpha-D-ribose 1-diphosphate (R04378, EC 2.4.2.7). Catalysed by adenine phosphoribosyltransferase: FDZ78_06855.
- Hypoxanthine => IMP. IMP + Diphosphate <=> Hypoxanthine + 5-Phospho-alpha-D-ribose 1-diphosphate (R01132, EC 2.4.2.8). Catalysed by hypoxanthine phosphoribosyltransferase: hpt (FDZ78_07335).
- Adenine <=> Deoxyadenosine. Deoxyadenosine + Orthophosphate <=> Adenine + 2-Deoxy-D-ribose 1-phosphate (R02557, EC 2.4.2.1). Catalysed by purine-nucleoside phosphorylase: FDZ78_08790.
- dAMP <=> dADP. ATP + dAMP <=> ADP + dADP (R01547, EC 2.7.4.3). Catalysed by adenylate kinase: FDZ78_07340.
- dAMP <=> Deoxyadenosine. dAMP + H2O <=> Deoxyadenosine + Orthophosphate (R02088, EC 3.1.3.5). Catalysed by 5'/3'-nucleotidase: surE; 5'-nucleotidase / UDP-sugar diphosphatase: FDZ78_08885.
- Deoxyinosine <=> Hypoxanthine. Deoxyinosine + Orthophosphate <=> Hypoxanthine + 2-Deoxy-D-ribose 1-phosphate (R02748, EC 2.4.2.1). Catalysed by purine-nucleoside phosphorylase: FDZ78_08790.
- AMP <=> Adenine. AMP + Diphosphate <=> Adenine + 5-Phospho-alpha-D-ribose 1-diphosphate (R00190, EC 2.4.2.7). Catalysed by adenine phosphoribosyltransferase: FDZ78_06855.
- Adenosine <=> Adenine. Adenosine + Orthophosphate <=> Adenine + alpha-D-Ribose 1-phosphate (R01561, EC 2.4.2.1). Catalysed by purine-nucleoside phosphorylase: FDZ78_08790; purine-nucleoside/S-methyl-5'-thioadenosine phosphorylase / adenosine deaminase: FDZ78_12675.
- Xanthine => Xanthosine 5'-phosphate. Xanthosine 5'-phosphate + Diphosphate <=> Xanthine + 5-Phospho-alpha-D-ribose 1-diphosphate (R02142, EC 2.4.2.8). Catalysed by hypoxanthine phosphoribosyltransferase: hpt.
- Xanthosine 5'-phosphate => Xanthosine. Xanthosine 5'-phosphate + H2O <=> Xanthosine + Orthophosphate (R02719, EC 3.1.3.5). Catalysed by 5'/3'-nucleotidase: surE; 5'-nucleotidase / UDP-sugar diphosphatase: FDZ78_08885.
- Xanthosine <=> Xanthine. Xanthosine + Orthophosphate <=> Xanthine + alpha-D-Ribose 1-phosphate (R02297, EC 2.4.2.1). Catalysed by purine-nucleoside phosphorylase: FDZ78_08790.
- ADP => P1,P4-Bis(5'-adenosyl)tetraphosphate. ADP + ATP <=> Orthophosphate + P1,P4-Bis(5'-adenosyl)tetraphosphate (R00126, EC 2.7.7.53). Catalysed by ATP adenylyltransferase: FDZ78_07145.
- ATP => 3',5'-Cyclic AMP. ATP <=> 3',5'-Cyclic AMP + Diphosphate (R00089, EC 4.6.1.1). Catalysed by adenylate cyclase: FDZ78_00985.
- ATP => dATP. ATP + Formate <=> dATP + CO2 + H2O (R11634, EC 1.1.98.6). Catalysed by ribonucleoside-triphosphate reductase (formate): FDZ78_01165.
- Guanine => GMP. GMP + Diphosphate <=> Guanine + 5-Phospho-alpha-D-ribose 1-diphosphate (R01229, EC 2.4.2.8). Catalysed by hypoxanthine phosphoribosyltransferase: hpt.
- dGTP => dGMP. dGTP + H2O <=> dGMP + Diphosphate (R01855, EC 3.6.1.-). Catalysed by XTP/dITP diphosphohydrolase: FDZ78_07495.
- dGMP <=> Deoxyguanosine. dGMP + H2O <=> Deoxyguanosine + Orthophosphate (R01968, EC 3.1.3.5). Catalysed by 5'/3'-nucleotidase: surE; 5'-nucleotidase / UDP-sugar diphosphatase: FDZ78_08885.
- dGMP <=> dGDP. ATP + dGMP <=> ADP + dGDP (R02090, EC 2.7.4.8). Catalysed by guanylate kinase: FDZ78_11260.
- N6-Succino-2-amino-2'-deoxyadenylate => dZMP. N6-Succino-2-amino-2'-deoxyadenylate <=> dZMP + Fumarate (R12851, EC 4.3.2.2). Catalysed by adenylosuccinate lyase: purB.
- dZMP => dZDP. dZMP + ATP <=> dZDP + ADP (R12852, EC 2.7.4.8). Catalysed by guanylate kinase: FDZ78_11260.
- dZDP => dZTP. dZDP + ATP <=> dZTP + ADP (R12853, EC 2.7.4.6). Catalysed by nucleoside-diphosphate kinase: FDZ78_05970.
- Deoxyguanosine <=> Guanine. Deoxyguanosine + Orthophosphate <=> Guanine + 2-Deoxy-D-ribose 1-phosphate (R01969, EC 2.4.2.1). Catalysed by purine-nucleoside phosphorylase: FDZ78_08790.
- dGTP => Deoxyguanosine. dGTP + H2O <=> Deoxyguanosine + Triphosphate (R01856, EC 3.1.5.1). Catalysed by dGTPase: dgt (FDZ78_02260).
- GTP => Guanosine 3'-diphosphate 5'-triphosphate. ATP + GTP <=> AMP + Guanosine 3'-diphosphate 5'-triphosphate (R00429, EC 2.7.6.5). Catalysed by GTP diphosphokinase / guanosine-3',5'-bis(diphosphate) 3'-diphosphatase: FDZ78_13160, FDZ78_09725.
- Guanosine 3',5'-bis(diphosphate) <=> GDP. Guanosine 3',5'-bis(diphosphate) + H2O <=> GDP + Diphosphate (R00336, EC 3.1.7.2). Catalysed by GTP diphosphokinase / guanosine-3',5'-bis(diphosphate) 3'-diphosphatase: FDZ78_13160, FDZ78_09725.
- GTP => 3',5'-Cyclic GMP. GTP <=> 3',5'-Cyclic GMP + Diphosphate (R00434, EC 4.6.1.1). Catalysed by adenylate cyclase: FDZ78_00985.
- GTP => dGTP. GTP + Formate <=> dGTP + CO2 + H2O (R11633, EC 1.1.98.6). Catalysed by ribonucleoside-triphosphate reductase (formate): FDZ78_01165.
- IDP <=> ITP. ATP + IDP <=> ADP + ITP (R00722, EC 2.7.4.6). Catalysed by nucleoside-diphosphate kinase: FDZ78_05970.
- ITP => IMP. ITP + H2O <=> IMP + Diphosphate (R00720, EC 3.6.1.66). Catalysed by XTP/dITP diphosphohydrolase: FDZ78_07495.
- ADP-ribose => D-Ribose 5-phosphate. ADP-ribose + H2O <=> AMP + D-Ribose 5-phosphate (R01054, EC 3.6.1.13, 3.6.1.-). Catalysed by ADP-ribose diphosphatase: FDZ78_08035.
- alpha-D-Ribose 1-phosphate <=> D-Ribose 5-phosphate (R01057, EC 5.4.2.2). Catalysed by phosphoglucomutase: FDZ78_04760.
- XTP => Xanthosine 5'-phosphate. XTP + H2O <=> Xanthosine 5'-phosphate + Diphosphate (R02720, EC 3.6.1.66). Catalysed by XTP/dITP diphosphohydrolase: FDZ78_07495.
- dIDP <=> dITP. ATP + dIDP <=> ADP + dITP (R03530, EC 2.7.4.6). Catalysed by nucleoside-diphosphate kinase: FDZ78_05970.
- dITP => 2'-Deoxyinosine 5'-phosphate. dITP + H2O <=> 2'-Deoxyinosine 5'-phosphate + Diphosphate (R03531, EC 3.6.1.66). Catalysed by XTP/dITP diphosphohydrolase: FDZ78_07495.
- 2',3'-Cyclic AMP => 3'-AMP. 2',3'-Cyclic AMP + H2O <=> 3'-AMP (R03537, EC 3.1.4.16). Catalysed by 2',3'-cyclic-nucleotide 2'-phosphodiesterase / 3'-nucleotidase: FDZ78_13810.
- 3'-AMP => Adenosine. 3'-AMP + H2O <=> Adenosine + Orthophosphate (R01562, EC 3.1.3.6). Catalysed by 2',3'-cyclic-nucleotide 2'-phosphodiesterase / 3'-nucleotidase: FDZ78_13810; 5'/3'-nucleotidase: surE.
- 2',3'-Cyclic GMP => Guanosine 3'-phosphate. 2',3'-Cyclic GMP + H2O <=> Guanosine 3'-phosphate (R05135, EC 3.1.4.16). Catalysed by 2',3'-cyclic-nucleotide 2'-phosphodiesterase / 3'-nucleotidase: FDZ78_13810.
- Guanosine 3'-phosphate => Guanosine. Guanosine 3'-phosphate + H2O <=> Guanosine + Orthophosphate (R02148, EC 3.1.3.6). Catalysed by 2',3'-cyclic-nucleotide 2'-phosphodiesterase / 3'-nucleotidase: FDZ78_13810; 5'/3'-nucleotidase: surE.
- Adenylyl sulfate => P1,P4-Bis(5'-adenosyl)tetraphosphate. Adenylyl sulfate + ATP <=> Sulfate + P1,P4-Bis(5'-adenosyl)tetraphosphate (R01618, EC 2.7.7.53). Catalysed by ATP adenylyltransferase: FDZ78_07145.

This pathway is Purine metabolism - Duncaniella sp. B8.
KEGG pathway dun00230
Class: Metabolism > Nucleotide metabolism

[Modules complete in this genome]
- Adenine ribonucleotide biosynthesis, IMP => ADP,ATP (M00049)
- Guanine ribonucleotide biosynthesis, IMP => GDP,GTP (M00050)
- PRPP biosynthesis, ribose-5P => PRPP (M00005)
